Protein glycosylation in Oesophagostomum dentatum

Class: Protein modification. Proteins placed by automatic annotation (unreviewed entries).

Member: alpha-1,3-mannosyl-glycoprotein 2-beta-N-acetylglucosaminyltransferase (EC 2.4.1.101). Genes: OESDEN_25358 (A0A0B1RTR1), OESDEN_14878 (A0A0B1SJ83)
  N(4)-(alpha-D-Man-(1->3)-[alpha-D-Man-(1->3)-[alpha-D-Man-(1->6)]-alpha-D-Man-(1->6)]-beta-D-Man-(1->4)-beta-D-GlcNAc-(1->4)-beta-D-GlcNAc)-L-asparaginyl-[protein] (N-glucan mannose isomer 5A1,2) + UDP-N-acetyl-alpha-D-glucosamine = N(4)-{beta-D-GlcNAc-(1->2)-alpha-D-Man-(1->3)-[alpha-D-Man-(1->3)-[alpha-D-Man-(1->6)]-alpha-D-Man-(1->6)]-beta-D-Man-(1->4)-beta-D-GlcNAc-(1->4)-beta-D-GlcNAc}-L-asparaginyl-[protein] + UDP + H(+) [RHEA:11456]
Member: alpha-1,6-mannosyl-glycoprotein 2-beta-N-acetylglucosaminyltransferase (EC 2.4.1.143). Genes: OESDEN_10566 (A0A0B1T2L1)
  an N(4)-{beta-D-GlcNAc-(1->2)-alpha-D-Man-(1->3)-[alpha-D-Man-(1->6)]-beta-D-Man-(1->4)-beta-D-GlcNAc-(1->4)-beta-D-GlcNAc}-L-asparaginyl-[protein] + UDP-N-acetyl-alpha-D-glucosamine = N(4)-{beta-D-GlcNAc-(1->2)-alpha-D-Man-(1->3)-[beta-D-GlcNAc-(1->2)-alpha-D-Man-(1->6)]-beta-D-Man-(1->4)-beta-D-GlcNAc-(1->4)-beta-D-GlcNAc}-L-asparaginyl-[protein] + UDP + H(+) [RHEA:12941]
Member: UDP-N-acetylglucosamine--dolichyl-phosphate N-acetylglucosaminephosphotransferase (EC 2.7.8.15). Genes: OESDEN_20751 (A0A0B1S7X4), OESDEN_18398 (A0A0B1S9D7), OESDEN_18170 (A0A0B1SA50), OESDEN_16682 (A0A0B1SJE6)
  a di-trans,poly-cis-dolichyl phosphate + UDP-N-acetyl-alpha-D-glucosamine = an N-acetyl-alpha-D-glucosaminyl-diphospho-di-trans,poly-cis-dolichol + UMP [RHEA:13289]
Member: alpha-1,6-mannosyl-glycoprotein 6-beta-N-acetylglucosaminyltransferase (EC 2.4.1.155). Genes: OESDEN_07773 (A0A0B1T436)
  N(4)-{beta-D-GlcNAc-(1->2)-[beta-D-GlcNAc-(1->4)]-alpha-D-Man-(1->3)-[beta-D-GlcNAc-(1->2)-alpha-D-Man-(1->6)]-beta-D-Man-(1->4)-beta-D-GlcNAc-(1->4)-beta-D-GlcNAc}-L-asparaginyl-[protein] + UDP-N-acetyl-alpha-D-glucosamine = N(4)-{beta-D-GlcNAc-(1->2)-[beta-D-GlcNAc-(1->4)]-alpha-D-Man-(1->3)-[beta-D-GlcNAc-(1->2)-[beta-D-GlcNAc-(1->6)]-alpha-D-Man-(1->6)]-beta-D-Man-(1->4)-beta-D-GlcNAc-(1->4)-beta-D-GlcNAc}-L-asparaginyl-[protein] + UDP + H(+) [RHEA:16921]
Member: dolichyl-phosphate beta-D-mannosyltransferase (EC 2.4.1.83). Genes: OESDEN_20623 (A0A0B1S884), OESDEN_19946 (A0A0B1SAW7), OESDEN_14888 (A0A0B1SJ72)
  a di-trans,poly-cis-dolichyl phosphate + GDP-alpha-D-mannose = a di-trans,poly-cis-dolichyl beta-D-mannosyl phosphate + GDP [RHEA:21184]
Member: dolichyl-diphosphooligosaccharide--protein glycotransferase (EC 2.4.99.18). Genes: OESDEN_21035 (A0A0B1S7X1), OESDEN_05877 (A0A0B1TEG8)
  a di-trans,poly-cis-dolichyl diphosphooligosaccharide + L-asparaginyl-[protein] = N(4)-(oligosaccharide-(1->4)-N-acetyl-beta-D-glucosaminyl-(1->4)-N-acetyl-beta-D-glucosaminyl)-L-asparaginyl-[protein] + a di-trans,poly-cis-dolichyl diphosphate + H(+) [RHEA:22980]
Member: galactosylgalactosylxylosylprotein 3-beta-glucuronosyltransferase (EC 2.4.1.135). Genes: OESDEN_20135 (A0A0B1SAH3), OESDEN_10615 (A0A0B1SW80), OESDEN_09516 (A0A0B1T3F6), OESDEN_09722 (A0A0B1T3R5), OESDEN_06693 (A0A0B1T752), OESDEN_05361 (A0A0B1TAY9), OESDEN_05360 (A0A0B1TFX4)
  3-O-(beta-D-galactosyl-(1->3)-beta-D-galactosyl-(1->4)-beta-D-xylosyl)-L-seryl-[protein] + UDP-alpha-D-glucuronate = 3-O-(beta-D-GlcA-(1->3)-beta-D-Gal-(1->3)-beta-D-Gal-(1->4)-beta-D-Xyl)-L-seryl-[protein] + UDP + H(+) [RHEA:24168]
Member: GDP-Man:Man1GlcNAc2-PP-dolichol alpha-1,3-mannosyltransferase (EC 2.4.1.132); GDP-Man:Man2GlcNAc2-PP-dolichol alpha-1,6-mannosyltransferase (EC 2.4.1.257). Genes: OESDEN_00506 (A0A0B1TVQ7)
  a beta-D-Man-(1->4)-beta-D-GlcNAc-(1->4)-alpha-D-GlcNAc-diphospho-di-trans,poly-cis-dolichol + GDP-alpha-D-mannose = an alpha-D-Man-(1->3)-beta-D-Man-(1->4)-beta-D-GlcNAc-(1->4)-alpha-D-GlcNAc-diphospho-di-trans,poly-cis-dolichol + GDP + H(+) [RHEA:29515]
  an alpha-D-Man-(1->3)-beta-D-Man-(1->4)-beta-D-GlcNAc-(1->4)-alpha-D-GlcNAc-diphospho-di-trans,poly-cis-dolichol + GDP-alpha-D-mannose = an alpha-D-Man-(1->3)-[alpha-D-Man-(1->6)]-beta-D-Man-(1->4)-beta-D-GlcNAc-(1->4)-alpha-D-GlcNAc-diphospho-di-trans,poly-cis-dolichol + GDP + H(+) [RHEA:29519]
Member: polypeptide N-acetylgalactosaminyltransferase (EC 2.4.1.41). Genes: OESDEN_02148 (A0A0B1TP38)
  L-threonyl-[protein] + UDP-N-acetyl-alpha-D-galactosamine = a 3-O-[N-acetyl-alpha-D-galactosaminyl]-L-threonyl-[protein] + UDP + H(+) [RHEA:52424]
  L-seryl-[protein] + UDP-N-acetyl-alpha-D-galactosamine = a 3-O-[N-acetyl-alpha-D-galactosaminyl]-L-seryl-[protein] + UDP + H(+) [RHEA:23956]
Member: ditrans,polycis-polyprenyl diphosphate synthase [(2E,6E)-farnesyl diphosphate specific] (EC 2.5.1.87). Genes: OESDEN_21220 (A0A0B1S6Q4)
  n isopentenyl diphosphate + (2E,6E)-farnesyl diphosphate = a di-trans,poly-cis-polyprenyl diphosphate + n diphosphate [RHEA:53008]
Member. Genes: OESDEN_01094 (A0A0B1TS07)
  N(4)-(alpha-D-Man-(1->2)-alpha-D-Man-(1->2)-alpha-D-Man-(1->3)-[alpha-D-Man-(1->2)-alpha-D-Man-(1->3)-[alpha-D-Man-(1->2)-alpha-D-Man-(1->6)]-alpha-D-Man-(1->6)]-beta-D-Man-(1->4)-beta-D-GlcNAc-(1->4)-beta-D-GlcNAc)-L-asparaginyl-[protein] (N-glucan mannose isomer 9A1,2,3B1,2,3) + UDP-alpha-D-glucose = N(4)-(alpha-D-Glc-(1->3)-alpha-D-Man-(1->2)-alpha-D-Man-(1->2)-alpha-D-Man-(1->3)-[alpha-D-Man-(1->2)-alpha-D-Man-(1->3)-[alpha-D-Man-(1->2)-alpha-D-Man-(1->6)]-alpha-D-Man-(1->6)]-beta-D-Man-(1->4)-beta-D-GlcNAc-(1->4)-beta-D-GlcNAc)-L-asparaginyl-[protein] + UDP + H(+) [RHEA:61304]
Member: polyprenal reductase (EC 1.3.1.94). Genes: OESDEN_12994 (A0A0B1STM7)
  a di-trans,poly-cis-dolichal + NADP(+) = a di-trans,poly-cis-polyprenal + NADPH + H(+) [RHEA:80727]
Other members. Genes: OESDEN_25551 (A0A0B1RP61), OESDEN_25335 (A0A0B1RQZ1), OESDEN_20961 (A0A0B1S209), OESDEN_22528 (A0A0B1S2Y3), OESDEN_20147 (A0A0B1S5J4), OESDEN_19176 (A0A0B1S793), OESDEN_20031 (A0A0B1SAP7), OESDEN_17164 (A0A0B1SE20), OESDEN_16772 (A0A0B1SF27), OESDEN_17156 (A0A0B1SI36), OESDEN_16853 (A0A0B1SJP1), OESDEN_16013 (A0A0B1SK65), OESDEN_15937 (A0A0B1SKC8), OESDEN_14890 (A0A0B1SNB5), OESDEN_12936 (A0A0B1SUT0), OESDEN_12715 (A0A0B1SWD8), OESDEN_10357 (A0A0B1SWX6), OESDEN_09724 (A0A0B1SZL3), OESDEN_09857 (A0A0B1T2B9), OESDEN_08327 (A0A0B1T3I6), OESDEN_09279 (A0A0B1T3Y6), OESDEN_06562 (A0A0B1T8F3), OESDEN_05734 (A0A0B1TEU1), OESDEN_06125 (A0A0B1TEY4), OESDEN_05528 (A0A0B1TFE1), OESDEN_02479 (A0A0B1TJW8), OESDEN_03979 (A0A0B1TKY0), OESDEN_01222 (A0A0B1TML6), OESDEN_01673 (A0A0B1TR82)
